Carbohydrate-active enzymes of one genome, by CAZy family (locus or protein name [GenBank protein]).
Glycoside Hydrolases (GH) in 1 proteins

GHnc
  FDZ68_01465 [QLK50341.1]

Name of this entry: Ehrlichia ruminantium Springbokfontein7.